Vesicle trafficking > post-Golgi trafficking > target membrane fusion > membrane fusion complexes > Qa-type SNARE components > SYP4-group component
Eucalyptus grandis, MapMan bin assignment (PLAZA 5.0)

Identifier: 22.3.5.1.1.4
Parent bin: Vesicle trafficking > post-Golgi trafficking > target membrane fusion > membrane fusion complexes > Qa-type SNARE components

Genes assigned to this bin (1):
- LOC104432441 (syntaxin-41)
